# Inositol phosphate metabolism - Aliivibrio fischeri MJ11
KEGG pathway vfm00562
Organism: Aliivibrio fischeri MJ11 (Prokaryotes > Bacteria > other Gammaproteobacteria > Aliivibrio)
The steps and any description are KEGG's general ones. This genome's genes are matched to them by orthology.
Class: Metabolism > Carbohydrate metabolism

[Reactions]
1D-myo-Inositol 3-phosphate => myo-Inositol. 1D-myo-Inositol 3-phosphate + H2O <=> myo-Inositol + Orthophosphate (R01187, EC 3.1.3.25). Catalysed by myo-inositol-1(or 4)-monophosphatase: VFMJ11_0628.
Inositol 1-phosphate => myo-Inositol. Inositol 1-phosphate + H2O <=> myo-Inositol + Orthophosphate (R01185, EC 3.1.3.25). Catalysed by myo-inositol-1(or 4)-monophosphatase: VFMJ11_0628.
Glycerone phosphate => D-Glyceraldehyde 3-phosphate. D-Glyceraldehyde 3-phosphate <=> Glycerone phosphate (R01015, EC 5.3.1.1). Catalysed by triosephosphate isomerase (TIM): tpiA (VFMJ11_0197).
myo-Inositol 4-phosphate => myo-Inositol. myo-Inositol 4-phosphate + H2O <=> myo-Inositol + Orthophosphate (R01186, EC 3.1.3.25). Catalysed by myo-inositol-1(or 4)-monophosphatase: VFMJ11_0628.
